Cell cycle organisation > cell cycle control > regulation > regulatory kinase (WEE1)
Hordeum vulgare, MapMan bin assignment (PLAZA 5.0)

Identifier: 13.1.2.4
Parent bin: Cell cycle organisation > cell cycle control > regulation

Genes assigned to this bin (1):
- Horvu_MOREX_6H01G117000
